MRPL11: predicted functional interactions
Reactome functional interaction network. Organism: Homo sapiens.

- MRPL11 has a predicted functional interaction (classifier score) with COPS5 (0.91), LARS2 (0.90), METTL17 (0.89), MTG1 (0.89), RPL10 (0.93), RPL13 (0.92), RPL13A (0.88), RPL19 (0.88), RPL27A (0.92), RPL35 (0.89), RPL6 (0.92), RPS5 (0.90), RPS6 (0.89), RPS8 (0.88).